ecModel_batch_improved (Yeast-Species-GEMs, ec_Saccharomyces_eubayanus_GEM): Reactions with no subsystem (part 1 of 20)
Organism: Saccharomyces eubayanus
3516 reactions and 650 genes.

- 4-amino-4-deoxychorismate => 4-aminobenzoate + H+ + pyruvate in the cytoplasm. 4-aminobenzoate synthase (EC 4.1.3.38), encoded by A0A0L8RDV8_SACEU.
- 4-aminobenzoate [cytoplasm] => 4-aminobenzoate [extracellular]. 4-aminobenzoate transport, no gene assigned.
- 4-aminobenzoate [extracellular] => 4-aminobenzoate [cytoplasm]. 4-aminobenzoate transport (reversible), no gene assigned.
- 4-aminobenzoate [cytoplasm] => 4-aminobenzoate [mitochondrion]. 4-aminobenzoate transport, no gene assigned.
- 4-aminobenzoate [mitochondrion] => 4-aminobenzoate [cytoplasm]. 4-aminobenzoate transport (reversible), no gene assigned.
- H+ [cytoplasm] + pyruvate [cytoplasm] => H+ [mitochondrion] + pyruvate [mitochondrion]. pyruvate transport, encoded by A0A0L8RJB9_SACEU and A0A0L8RJQ2_SACEU.
- (R)-lactate [cytoplasm] + pyruvate [mitochondrion] => (R)-lactate [mitochondrion] + pyruvate [cytoplasm]. D-lactate/pyruvate antiport, no gene assigned.
- (R)-lactate [mitochondrion] + pyruvate [cytoplasm] => (R)-lactate [cytoplasm] + pyruvate [mitochondrion]. D-lactate/pyruvate antiport (reversible), no gene assigned.
- (R)-lactate [cytoplasm] + H+ [cytoplasm] => (R)-lactate [mitochondrion] + H+ [mitochondrion]. D-lactate transport, no gene assigned.
- (R)-lactate + H+ => H2O + methylglyoxal in the cytoplasm. (R)-lactate hydro-lyase (EC 4.2.1.130), encoded by A0A0L8RGB2_SACEU or A0A0L8RGB2_SACEU. NOTES: added after new annotation (PR #142)
- H2O + methylglyoxal => (R)-lactate + H+ in the cytoplasm. (R)-lactate hydro-lyase (reversible) (EC 4.2.1.130), encoded by A0A0L8RGB2_SACEU or A0A0L8RGB2_SACEU. NOTES: added after new annotation (PR #142)
- (R)-lactate [cytoplasm] + H+ [cytoplasm] => (R)-lactate [extracellular] + H+ [extracellular]. D-lactate transport (reversible), encoded by A0A0L8RFB6_SACEU.
- (R)-lactate [extracellular] + H+ [extracellular] => (R)-lactate [cytoplasm] + H+ [cytoplasm]. D-lactate transport, encoded by A0A0L8RFB6_SACEU.
- H+ + 2 pyruvate => CO2 + (2S)-2-acetolactate in the cytoplasm. pyruvate:pyruvate acetaldehydetransferase (decarboxylating); (S)-2-acetolactate pyruvate-lyase (carboxylating) (EC 2.2.1.6), no gene assigned. NOTES: metabolites observed in metabolomics data (PR #156)
- H+ + NADPH + (2S)-2-acetolactate => NADP(+) + (R)-2,3-dihydroxy-3-methylbutanoate in the cytoplasm. (R)-2,3-dihydroxy-3-methylbutanoate:NADP+ oxidoreductase (isomerizing) (reversible) (EC 1.1.1.383, 1.1.1.86), no gene assigned. NOTES: metabolites observed in metabolomics data (PR #156)
- D-arabinose + NADP(+) => D-arabinono-1,4-lactone + H+ + NADPH in the cytoplasm. D-arabinose 1-dehydrogenase (NADP) (EC 1.1.1.117), encoded by A0A0L8RLW9_SACEU or A0A0L8RLY4_SACEU.
- D-arabinono-1,4-lactone + oxygen => dehydro-D-arabinono-1,4-lactone + hydrogen peroxide in the cytoplasm. D-arabinono-1,4-lactone oxidase (EC 1.1.3.37), encoded by A0A0L8RD27_SACEU.
- dehydro-D-arabinono-1,4-lactone + hydrogen peroxide => D-arabinono-1,4-lactone + oxygen in the cytoplasm. D-arabinono-1,4-lactone oxidase (reversible) (EC 1.1.3.37), encoded by A0A0L8RD27_SACEU.
- NADP(+) [cytoplasm] => NADP(+) [endoplasmic reticulum]. NADP(+) transport, no gene assigned.
- NADP(+) [endoplasmic reticulum] => NADP(+) [cytoplasm]. NADP(+) transport (reversible), no gene assigned.
- NADP(+) [cytoplasm] => NADP(+) [endoplasmic reticulum membrane]. NADP(+) transport, cytoplasm-ER membrane, no gene assigned.
- NADP(+) [endoplasmic reticulum membrane] => NADP(+) [cytoplasm]. NADP(+) transport, cytoplasm-ER membrane (reversible), no gene assigned.
- NADP(+) [cytoplasm] => NADP(+) [lipid particle]. NADP(+) transport, cytoplasm-lipid particle, no gene assigned.
- NADP(+) [lipid particle] => NADP(+) [cytoplasm]. NADP(+) transport, cytoplasm-lipid particle (reversible), no gene assigned.
- NADP(+) + (S)-benzoin => H+ + NADPH + benzil in the cytoplasm. Benzil reductase ((S)-benzoin forming) IRC24 (EC 1.1.1.320) (Increased recombination centers protein 24), encoded by A0A0L8RHU0_SACEU. NOTES: added after new annotation (PR #142)
- H+ + NADPH + benzil => NADP(+) + (S)-benzoin in the cytoplasm. Benzil reductase ((S)-benzoin forming) IRC24 (EC 1.1.1.320) (Increased recombination centers protein 24) (reversible), encoded by A0A0L8RHU0_SACEU. NOTES: added after new annotation (PR #142)
- 4-aminobutanal + H2O + NADP(+) => gamma-aminobutyrate + 2 H+ + NADPH in the cytoplasm. 4-Aminobutyraldehyde:NAD+ oxidoreductase (EC 1.2.1.3), encoded by A0A0L8RDC9_SACEU. NOTES: added after new annotation (PR #142)
- gamma-aminobutyrate [cytoplasm] => gamma-aminobutyrate [mitochondrion]. 4-aminobutyrate transport, no gene assigned.
- gamma-aminobutyrate [mitochondrion] => gamma-aminobutyrate [cytoplasm]. 4-aminobutyrate transport (reversible), no gene assigned.
- NADP(+) + pyridoxine => H+ + NADPH + pyridoxal in the cytoplasm. Pyridoxine:NADP+ 4-oxidoreductase (EC 1.1.1.65), encoded by A0A0L8RAD5_SACEU. NOTES: added after new annotation (PR #142)
- ATP + pyridoxal => ADP + H+ + pyridoxal 5'-phosphate in the cytoplasm. pyridoxal kinase, encoded by Saccharomyces_eubayanus@Seq_4827.
- H+ + 3 H2O + L-glutamate + phosphate + pyridoxal 5'-phosphate => glyceraldehyde 3-phosphate + L-glutamine + aldehydo-D-ribose 5-phosphate in the cytoplasm. D-ribose 5-phosphate,D-glyceraldehyde 3-phosphate pyridoxal 5-phosphate-lyase (glutamine-hydrolyzing) (reversible) (EC 4.3.3.6, 3.5.1.2), encoded by A0A0L8RNL7_SACEU or A0A0L8RD99_SACEU or A0A0L8RNL7_SACEU. NOTES: added after new annotation (PR #142)
- glyceraldehyde 3-phosphate + L-glutamine + aldehydo-D-ribose 5-phosphate => H+ + 3 H2O + L-glutamate + phosphate + pyridoxal 5'-phosphate in the cytoplasm. D-ribose 5-phosphate,D-glyceraldehyde 3-phosphate pyridoxal 5-phosphate-lyase (glutamine-hydrolyzing) (EC 4.3.3.6, 3.5.1.2), encoded by A0A0L8RNL7_SACEU or A0A0L8RD99_SACEU or A0A0L8RNL7_SACEU. NOTES: added after new annotation (PR #142)
- L-aspartate [mitochondrion] + L-glutamate [cytoplasm] => L-aspartate [cytoplasm] + L-glutamate [mitochondrion]. aspartate-glutamate transporter, encoded by A0A0L8RA88_SACEU.
- L-aspartate [cytoplasm] + L-glutamate [peroxisome] => L-aspartate [peroxisome] + L-glutamate [cytoplasm]. aspartate-glutamate transporter, no gene assigned.
- L-aspartate [peroxisome] + L-glutamate [cytoplasm] => L-aspartate [cytoplasm] + L-glutamate [peroxisome]. aspartate-glutamate transporter (reversible), no gene assigned.
- H+ [cytoplasm] + L-aspartate [cytoplasm] => H+ [extracellular] + L-aspartate [extracellular]. L-aspartate transport (reversible), encoded by A0A0L8RK29_SACEU or A0A0L8RN80_SACEU or A0A0L8RI56_SACEU or A0A0L8RFY0_SACEU or A0A0L8RMB0_SACEU or A0A0L8RL44_SACEU or A0A0L8RE62_SACEU or A0A0L8RPE7_SACEU or A0A0L8RE62_SACEU or A0A0L8R9H1_SACEU or A0A0L8RMK4_SACEU.
- H+ [extracellular] + L-aspartate [extracellular] => H+ [cytoplasm] + L-aspartate [cytoplasm]. L-aspartate transport, encoded by A0A0L8RK29_SACEU or A0A0L8RN80_SACEU or A0A0L8RI56_SACEU or A0A0L8RFY0_SACEU or A0A0L8RMB0_SACEU or A0A0L8RL44_SACEU or A0A0L8RE62_SACEU or A0A0L8RPE7_SACEU or A0A0L8RE62_SACEU or A0A0L8R9H1_SACEU or A0A0L8RMK4_SACEU.
- L-glutamate [cytoplasm] => L-glutamate [mitochondrion]. L-glutamate transport, encoded by A0A0L8RA88_SACEU.
- L-glutamate [cytoplasm] => L-glutamate [nucleus]. L-glutamate transport, no gene assigned.
- L-glutamate [nucleus] => L-glutamate [cytoplasm]. L-glutamate transport (reversible), no gene assigned.
- 2-oxobutanoate + L-glutamate => 2-oxoglutarate + 2-aminobutanoate in the cytoplasm. 2-aminobutanoate:2-oxoglutarate aminotransferase (EC 2.6.1.42), no gene assigned. NOTES: added after the Biolog update (PR #149); bigg:RE2034C;2-aminobutanoate_N Source
- 2-oxoglutarate + oxygen + taurine => aminoacetaldehyde + CO2 + H+ + succinate + sulphite in the cytoplasm. taurine dioxygenase (EC 1.14.11.-), encoded by A0A0L8RE13_SACEU.
- phosphate [mitochondrion] + succinate [cytoplasm] => phosphate [cytoplasm] + succinate [mitochondrion]. succinate transport, encoded by A0A0L8RFM0_SACEU.
- FAD + succinate => pmet_r_0454_REV in the mitochondrion. fumarate reductase (reversible) (arm), encoded by A0A0L8RGU6_SACEU or A0A0L8RL65_SACEU.
- 4.2215e-07 prot_A0A0L8RGU6 [cytoplasm] + pmet_r_0454_REV [mitochondrion] => FADH2 [mitochondrion] + fumarate [mitochondrion]. fumarate reductase (reversible) (No1), encoded by A0A0L8RGU6_SACEU.
- fumarate [mitochondrion] + succinate [cytoplasm] => fumarate [cytoplasm] + succinate [mitochondrion]. succinate-fumarate transport, encoded by A0A0L8RHN6_SACEU.
- fumarate [cytoplasm] => fumarate [extracellular]. formate transport (reversible), no gene assigned.
- fumarate [extracellular] => fumarate [cytoplasm]. formate transport, no gene assigned.
- FADH2 + fumarate => pmet_r_0455 in the cytoplasm. soluble fumarate reductase (arm), encoded by A0A0L8RGU6_SACEU or A0A0L8RL65_SACEU.
- 4.2215e-07 prot_A0A0L8RGU6 + pmet_r_0455 => FAD + succinate in the cytoplasm. soluble fumarate reductase (No1), encoded by A0A0L8RGU6_SACEU.
- succinate [cytoplasm] => succinate [extracellular]. succinate transport (reversible), no gene assigned.
- succinate [extracellular] => succinate [cytoplasm]. succinate transport, no gene assigned.
- 2-oxobutanoate + ammonium + H+ + succinate => H2O + O-succinyl-L-homoserine in the cytoplasm. O-Succinyl-L-homoserine succinate-lyase (deaminating; 2-oxobutanoate-forming) (reversible) (EC 2.5.1.48), encoded by A0A0L8RGX3_SACEU or A0A0L8RE04_SACEU or A0A0L8RCV7_SACEU. NOTES: added after new annotation (PR #142)
- H2O + O-succinyl-L-homoserine => 2-oxobutanoate + ammonium + H+ + succinate in the cytoplasm. O-Succinyl-L-homoserine succinate-lyase (deaminating; 2-oxobutanoate-forming) (EC 2.5.1.48), encoded by A0A0L8RGX3_SACEU or A0A0L8RE04_SACEU or A0A0L8RCV7_SACEU. NOTES: added after new annotation (PR #142)
- 2-oxobutanoate [cytoplasm] => 2-oxobutanoate [mitochondrion]. 2-oxobutanoate transporter, no gene assigned.
- 2-oxobutanoate [mitochondrion] => 2-oxobutanoate [cytoplasm]. 2-oxobutanoate transporter (reversible), no gene assigned.
- L-homocysteine + succinate => hydrogen sulfide + O-succinyl-L-homoserine in the cytoplasm. O4-succinyl-L-homoserine:hydrogen sulfide S-(3-amino-3-carboxypropyl)transferase; O-succinyl-L-homoserine succinate-lyase (adding hydrogen sulfide) (reversible) (EC 2.5.1.-, 2.5.1.48), encoded by A0A0L8RGX3_SACEU or A0A0L8RE04_SACEU or A0A0L8RCV7_SACEU. NOTES: added after the Biolog update (PR #149); rhea:27826;L-methionine_N Source
- hydrogen sulfide + 2 oxygen => H+ + sulphate in the cytoplasm. Hydrogen sulfide oxidation, no gene assigned. NOTES: added after the Biolog update (PR #149); general sulfur metabolism_S Source
- sulphate [cytoplasm] => sulphate [endoplasmic reticulum]. Putative sulfate transporter YPR003C, encoded by A0A0L8RA48_SACEU. NOTES: added after new annotation (PR #142)
- sulphate [endoplasmic reticulum] => sulphate [cytoplasm]. Putative sulfate transporter YPR003C (reversible), encoded by A0A0L8RA48_SACEU. NOTES: added after new annotation (PR #142)
- 3.04e-05 iron(2+) + 0.00363 potassium + 0.00397 sodium + 0.02 sulphate + 0.00129 chloride + 0.00273 Mn(2+) + 0.000748 Zn(2+) + 0.000217 Ca(2+) + 0.00124254 Mg(2+) + 0.000659 Cu2(+) => ion in the cytoplasm. ion pseudoreaction, no gene assigned. NOTES:added for BiomassUpdate (PR #174)
- 55.3 ATP + 55.3 H2O + lipid + protein + carbohydrate + RNA + DNA + cofactor + ion => 55.3 ADP + biomass + 55.3 H+ + 55.3 phosphate in the cytoplasm. biomass pseudoreaction, no gene assigned.
- hydrogen sulfide + O-succinyl-L-homoserine => L-homocysteine + succinate in the cytoplasm. O4-succinyl-L-homoserine:hydrogen sulfide S-(3-amino-3-carboxypropyl)transferase; O-succinyl-L-homoserine succinate-lyase (adding hydrogen sulfide) (EC 2.5.1.-, 2.5.1.48), encoded by A0A0L8RGX3_SACEU or A0A0L8RE04_SACEU or A0A0L8RCV7_SACEU. NOTES: added after the Biolog update (PR #149); rhea:27826;L-methionine_N Source
- FAD + succinate => pmet_r_0455_REV in the cytoplasm. soluble fumarate reductase (reversible) (arm), encoded by A0A0L8RGU6_SACEU or A0A0L8RL65_SACEU.
- 4.2215e-07 prot_A0A0L8RGU6 + pmet_r_0455_REV => FADH2 + fumarate in the cytoplasm. soluble fumarate reductase (reversible) (No1), encoded by A0A0L8RGU6_SACEU.
- FMNH2 + fumarate => pmet_r_1000 in the cytoplasm. fumarate reductase (FMN) (arm), encoded by A0A0L8RGU6_SACEU or A0A0L8RL65_SACEU.
- 4.2215e-07 prot_A0A0L8RGU6 + pmet_r_1000 => FMN + succinate in the cytoplasm. fumarate reductase (FMN) (No1), encoded by A0A0L8RGU6_SACEU.
- FMN + H+ + NADH => FMNH2 + NAD in the cytoplasm. FMN reductase (EC 1.5.1.39), encoded by A0A0L8RE65_SACEU.
- FMNH2 + oxygen + Ethylnitronate => acetaldehyde + FMN + 2 H+ + H2O + Nitrite in the cytoplasm. ethylnitronate:oxygen 2-oxidoreductase (nitrite-forming) (EC 1.13.12.16), encoded by A0A0L8RH20_SACEU. NOTES: added after new annotation (PR #142)
- acetaldehyde [cytoplasm] => acetaldehyde [mitochondrion]. acetaldehyde transport (reversible), no gene assigned.
- acetaldehyde [mitochondrion] => acetaldehyde [cytoplasm]. acetaldehyde transport, no gene assigned.
- acetaldehyde [cytoplasm] => acetaldehyde [extracellular]. acetaldehyde transport (reversible), no gene assigned.
- acetaldehyde [extracellular] => acetaldehyde [cytoplasm]. acetaldehyde transport, no gene assigned.
- FMN + H+ + NADPH => FMNH2 + NADP(+) in the cytoplasm. FMN reductase (EC 1.5.1.39), encoded by A0A0L8RE65_SACEU.
- FMNH2 + oxygen + 2-hydroxyethane-1-sulfonate => FMN + glycolaldehyde + H+ + H2O + sulphite in the cytoplasm. FMNH2-dependent alkanesulfonate monooxygenase (EC 1.14.14.5), no gene assigned. NOTES: added after the Biolog update (PR #149); rhea:29715;2-hydroxyethane-1-sulfonate_S Source
- FMN + H2O => phosphate + riboflavin in the cytoplasm. riboflavin-5-phosphate phosphohydrolase (EC 3.1.3.2), encoded by Saccharomyces_eubayanus@Seq_1556 or A0A0L8RLW3_SACEU or A0A0L8RB88_SACEU or A0A0L8RB88_SACEU. NOTES: added after new annotation (PR #142)
- riboflavin [cytoplasm] => riboflavin [mitochondrion]. riboflavin transport, no gene assigned.
- phosphate + riboflavin => FMN + H2O in the cytoplasm. riboflavin-5-phosphate phosphohydrolase (reversible) (EC 3.1.3.2), encoded by Saccharomyces_eubayanus@Seq_1556 or A0A0L8RLW3_SACEU or A0A0L8RB88_SACEU or A0A0L8RB88_SACEU. NOTES: added after new annotation (PR #142)
- FMN + succinate => pmet_r_1000_REV in the cytoplasm. fumarate reductase (FMN) (reversible) (arm), encoded by A0A0L8RGU6_SACEU or A0A0L8RL65_SACEU.
- 4.2215e-07 prot_A0A0L8RGU6 + pmet_r_1000_REV => FMNH2 + fumarate in the cytoplasm. fumarate reductase (FMN) (reversible) (No1), encoded by A0A0L8RGU6_SACEU.
- 4.2215e-07 prot_A0A0L8RL65 + pmet_r_1000_REV => FMNH2 + fumarate in the cytoplasm. fumarate reductase (FMN) (reversible) (No2), encoded by A0A0L8RL65_SACEU.
- glycolaldehyde [cytoplasm] => glycolaldehyde [mitochondrion]. glycoaldehyde transport, no gene assigned.
- glycolaldehyde [mitochondrion] => glycolaldehyde [cytoplasm]. glycoaldehyde transport (reversible), no gene assigned.
- glycolaldehyde [cytoplasm] => glycolaldehyde [extracellular]. glycoaldehyde transport (reversible), no gene assigned.
- glycolaldehyde [extracellular] => glycolaldehyde [cytoplasm]. glycoaldehyde transport, no gene assigned.
- sulphite [cytoplasm] => sulphite [mitochondrion]. sulphite transport, no gene assigned. NOTES: added after Gapfilling (PR #185); MNXR104460
- H+ + sulphite + thiocyanate => hydrogen cyanide + thiosulfate in the mitochondrion. thiosulfate:cyanide sulfurtranserase (reversible) (EC 2.8.1.1, 2.8.1.-), encoded by A0A0L8RBC6_SACEU or A0A0L8RBF3_SACEU. NOTES: added after new annotation (PR #142)
- hydrogen cyanide + thiosulfate => H+ + sulphite + thiocyanate in the mitochondrion. thiosulfate:cyanide sulfurtranserase (EC 2.8.1.1, 2.8.1.-), encoded by A0A0L8RBC6_SACEU or A0A0L8RBF3_SACEU. NOTES: added after new annotation (PR #142)
- sulphite [mitochondrion] => sulphite [cytoplasm]. sulphite transport (reversible), no gene assigned. NOTES: added after Gapfilling (PR #185); MNXR104460
- thiosulfate [mitochondrion] => thiosulfate [cytoplasm]. thiosulfate transport (reversible), no gene assigned. NOTES: added after Gapfilling (PR #185); MNXR104966
- thiosulfate [cytoplasm] => thiosulfate [mitochondrion]. thiosulfate transport, no gene assigned. NOTES: added after Gapfilling (PR #185); MNXR104966
- 2 ferrocytochrome c [mitochondrion] + 2 thiosulfate [cytoplasm] => 2 ferricytochrome c [mitochondrion] + tetrathionate [cytoplasm]. thiosulfate:ferricytochrome-c oxidoreductase (reversible) (EC 1.8.2.2), no gene assigned. NOTES: added after the Biolog update (PR #149); R00029;tetrathionate_S Source
- 2 ferricytochrome c [mitochondrion] + tetrathionate [cytoplasm] => 2 ferrocytochrome c [mitochondrion] + 2 thiosulfate [cytoplasm]. thiosulfate:ferricytochrome-c oxidoreductase (EC 1.8.2.2), no gene assigned. NOTES: added after the Biolog update (PR #149); R00029;tetrathionate_S Source
- thiosulfate [cytoplasm] => thiosulfate [extracellular]. thiosulfate transport (reversible), no gene assigned. NOTES: added after the Biolog update (PR #149); rhea:32807;thiosulfate_S Source
- thiosulfate [extracellular] => thiosulfate [cytoplasm]. thiosulfate transport, no gene assigned. NOTES: added after the Biolog update (PR #149); rhea:32807;thiosulfate_S Source
- tetrathionate [cytoplasm] => tetrathionate [extracellular]. etrathionate transport via diffusion (reversible), no gene assigned. NOTES: added after the Biolog update (PR #149); bigg:TETtex;tetrathionate_S Source
- tetrathionate [extracellular] => tetrathionate [cytoplasm]. etrathionate transport via diffusion, no gene assigned. NOTES: added after the Biolog update (PR #149); bigg:TETtex;tetrathionate_S Source
- NADP(+) + (R)-2,3-dihydroxy-3-methylbutanoate => H+ + NADPH + 3-hydroxy-3-methyl-2-oxobutanoate in the cytoplasm. (R)-2,3-Dihydroxy-3-methylbutanoate:NADP+ oxidoreductase (isomerizing) (EC 1.1.1.86), no gene assigned. NOTES: metabolites observed in metabolomics data (PR #156)
- H+ + NADPH + 3-hydroxy-3-methyl-2-oxobutanoate => NADP(+) + (R)-2,3-dihydroxy-3-methylbutanoate in the cytoplasm. (R)-2,3-Dihydroxy-3-methylbutanoate:NADP+ oxidoreductase (isomerizing) (reversible) (EC 1.1.1.86), no gene assigned. NOTES: metabolites observed in metabolomics data (PR #156)
- NADP(+) + (R)-2,3-dihydroxy-3-methylbutanoate => H+ + NADPH + (2S)-2-acetolactate in the cytoplasm. (R)-2,3-dihydroxy-3-methylbutanoate:NADP+ oxidoreductase (isomerizing) (EC 1.1.1.383, 1.1.1.86), no gene assigned. NOTES: metabolites observed in metabolomics data (PR #156)
- NADP(+) + 2 1,4-benzosemiquinone => H+ + NADPH + 2 quinone in the cytoplasm. NADPH2:quinone oxidoreductase (reversible) (EC 1.6.5.5), encoded by A0A0L8RLM1_SACEU. NOTES: added after new annotation (PR #142)
- H+ + NADPH + 2 quinone => NADP(+) + 2 1,4-benzosemiquinone in the cytoplasm. NADPH2:quinone oxidoreductase (EC 1.6.5.5), encoded by A0A0L8RLM1_SACEU. NOTES: added after new annotation (PR #142)
- H+ [cytoplasm] + 2 iron(2+) [cytoplasm] + NADP(+) [cytoplasm] => NADPH [cytoplasm] + 2 iron(3+) [extracellular]. Fe(II):NADP+ oxidoreductase (reversible) (EC 1.16.1.7), encoded by A0A0L8RE97_SACEU or A0A0L8RFB5_SACEU or A0A0L8RGZ4_SACEU or A0A0L8RBM0_SACEU or A0A0L8R9C1_SACEU or A0A0L8RGZ4_SACEU or A0A0L8RHF5_SACEU or A0A0L8R9C1_SACEU or A0A0L8RFB5_SACEU. NOTES: added after new annotation (PR #142)
- NADPH [cytoplasm] + 2 iron(3+) [extracellular] => H+ [cytoplasm] + 2 iron(2+) [cytoplasm] + NADP(+) [cytoplasm]. Fe(II):NADP+ oxidoreductase (EC 1.16.1.7), encoded by A0A0L8RE97_SACEU or A0A0L8RFB5_SACEU or A0A0L8RGZ4_SACEU or A0A0L8RBM0_SACEU or A0A0L8R9C1_SACEU or A0A0L8RGZ4_SACEU or A0A0L8RHF5_SACEU or A0A0L8R9C1_SACEU or A0A0L8RFB5_SACEU. NOTES: added after new annotation (PR #142)
- iron(2+) [cytoplasm] => iron(2+) [mitochondrion]. iron (II) transport, encoded by A0A0L8RG09_SACEU.
- 4 H+ + 4 iron(2+) + oxygen => 2 H2O + 4 iron(3+) in the mitochondrion. Fe(II):oxygen oxidoreductase; Fe2+:oxygen oxidoreductase (EC 1.16.3.1), encoded by A0A0L8RL95_SACEU. NOTES: added after new annotation (PR #142)
- 2 H2O + 4 iron(3+) => 4 H+ + 4 iron(2+) + oxygen in the mitochondrion. Fe(II):oxygen oxidoreductase; Fe2+:oxygen oxidoreductase (reversible) (EC 1.16.3.1), encoded by A0A0L8RL95_SACEU. NOTES: added after new annotation (PR #142)
- H+ [cytoplasm] + 2 iron(2+) [cytoplasm] + NADP(+) [cytoplasm] => NADPH [cytoplasm] + 2 iron(3+) [vacuole]. Fe(II):NADP+ oxidoreductase (reversible) (EC 1.16.1.7), encoded by A0A0L8RE18_SACEU. NOTES: added after new annotation (PR #142)
- NADPH [cytoplasm] + 2 iron(3+) [vacuole] => H+ [cytoplasm] + 2 iron(2+) [cytoplasm] + NADP(+) [cytoplasm]. Fe(II):NADP+ oxidoreductase (EC 1.16.1.7), encoded by A0A0L8RE18_SACEU. NOTES: added after new annotation (PR #142)
- NADP(+) + xylitol => H+ + NADPH + L-xylulose in the cytoplasm. Xylitol:NADP+ 4-oxidoreductase (L-xylulose-forming) (reversible) (EC 1.1.1.10), no gene assigned. NOTES: added after the Biolog update (PR #149); rhea:17025;D-arabinose_C Source
- H+ + NADPH + L-xylulose => NADP(+) + xylitol in the cytoplasm. Xylitol:NADP+ 4-oxidoreductase (L-xylulose-forming) (EC 1.1.1.10), no gene assigned. NOTES: added after the Biolog update (PR #149); rhea:17025;D-arabinose_C Source
- xylitol [cytoplasm] => xylitol [extracellular]. xylitol transport (reversible), encoded by Saccharomyces_eubayanus@Seq_1250 or A0A0L8REI9_SACEU or Saccharomyces_eubayanus@Seq_1544 or A0A0L8RKY6_SACEU or A0A0L8RJZ8_SACEU or A0A0L8RJZ8_SACEU or Saccharomyces_eubayanus@Seq_2475 or A0A0L8RIK4_SACEU or A0A0L8RPF3_SACEU or A0A0L8RDZ5_SACEU or A0A0L8RPF3_SACEU or A0A0L8RIA4_SACEU or A0A0L8RMA1_SACEU or Saccharomyces_eubayanus@Seq_3765 or Saccharomyces_eubayanus@Seq_4101 or A0A0L8RE22_SACEU.
- xylitol [extracellular] => xylitol [cytoplasm]. xylitol transport, encoded by Saccharomyces_eubayanus@Seq_1250 or A0A0L8REI9_SACEU or Saccharomyces_eubayanus@Seq_1544 or A0A0L8RKY6_SACEU or A0A0L8RJZ8_SACEU or A0A0L8RJZ8_SACEU or Saccharomyces_eubayanus@Seq_2475 or A0A0L8RIK4_SACEU or A0A0L8RPF3_SACEU or A0A0L8RDZ5_SACEU or A0A0L8RPF3_SACEU or A0A0L8RIA4_SACEU or A0A0L8RMA1_SACEU or Saccharomyces_eubayanus@Seq_3765 or Saccharomyces_eubayanus@Seq_4101 or A0A0L8RE22_SACEU.
- 4.2215e-07 prot_A0A0L8RL65 + pmet_r_1000 => FMN + succinate in the cytoplasm. fumarate reductase (FMN) (No2), encoded by A0A0L8RL65_SACEU.
- 4.2215e-07 prot_A0A0L8RL65 + pmet_r_0455_REV => FADH2 + fumarate in the cytoplasm. soluble fumarate reductase (reversible) (No2), encoded by A0A0L8RL65_SACEU.
- hydrogen sulfide [cytoplasm] => hydrogen sulfide [mitochondrion]. hydrogen sulfide transport, no gene assigned. NOTES: added after Gapfilling (PR #185); MNXR100494
- O-acetyl-L-serine + hydrogen sulfide => acetate + L-cysteine in the mitochondrion. O3-acetyl-L-serine:hydrogen-sulfide 2-amino-2-carboxyethyltransferase; O3-acetyl-L-serine acetate-lyase (adding hydrogen sulfide) (EC 2.5.1.47), encoded by A0A0L8RJ94_SACEU. NOTES: added after new annotation (PR #142)
- acetate + L-cysteine => O-acetyl-L-serine + hydrogen sulfide in the mitochondrion. O3-acetyl-L-serine:hydrogen-sulfide 2-amino-2-carboxyethyltransferase; O3-acetyl-L-serine acetate-lyase (adding hydrogen sulfide) (reversible) (EC 2.5.1.47), encoded by A0A0L8RJ94_SACEU. NOTES: added after new annotation (PR #142)
- O-acetyl-L-serine [mitochondrion] => O-acetyl-L-serine [cytoplasm]. O-acetyl-L-serine transport (reversible), no gene assigned. NOTES: added after Gapfilling (PR #185); MNXR95416
- O-acetyl-L-serine [cytoplasm] => O-acetyl-L-serine [mitochondrion]. O-acetyl-L-serine transport, no gene assigned. NOTES: added after Gapfilling (PR #185); MNXR95416
- hydrogen sulfide [mitochondrion] => hydrogen sulfide [cytoplasm]. hydrogen sulfide transport (reversible), no gene assigned. NOTES: added after Gapfilling (PR #185); MNXR100494
- (sulfur carrier)-H + L-cysteine => L-alanine + (sulfur carrier)-SH in the mitochondrion. L-cysteine:sulfur-acceptor sulfurtransferase (EC 2.8.1.7), encoded by A0A0L8RMH1_SACEU. NOTES: added after new annotation (PR #142)
- L-alanine [mitochondrion] => L-alanine [cytoplasm]. L-alanine transport, no gene assigned.
- L-alanine + pimeloyl-CoA => 8-amino-7-oxononanoate + CO2 + CoA + 4 H+ in the cytoplasm. 8-amino-7-oxononanoate synthase, no gene assigned.
- 8-amino-7-oxononanoate [cytoplasm] + H+ [cytoplasm] => 8-amino-7-oxononanoate [extracellular] + H+ [extracellular]. 8-Amino-7-oxononanoate transport (reversible), encoded by A0A0L8RCP2_SACEU.
- 8-amino-7-oxononanoate [extracellular] + H+ [extracellular] => 8-amino-7-oxononanoate [cytoplasm] + H+ [cytoplasm]. 8-Amino-7-oxononanoate transport, encoded by A0A0L8RCP2_SACEU.
- 2-oxoglutarate + L-alanine => L-glutamate + pyruvate in the cytoplasm. L-Alanine:2-oxoglutarate aminotransferase (EC 2.6.1.2), encoded by A0A0L8RF17_SACEU or A0A0L8RNB5_SACEU. NOTES: added after new annotation (PR #142)
- H+ [cytoplasm] + L-glutamate [cytoplasm] => H+ [extracellular] + L-glutamate [extracellular]. L-glutamate transport (reversible), encoded by A0A0L8RK29_SACEU or A0A0L8RN80_SACEU or A0A0L8RI56_SACEU or A0A0L8RFY0_SACEU or A0A0L8RMB0_SACEU or A0A0L8RL44_SACEU or A0A0L8RE62_SACEU or A0A0L8RPE7_SACEU or A0A0L8RE62_SACEU or A0A0L8R9H1_SACEU or A0A0L8RMK4_SACEU.
- H+ [extracellular] + L-glutamate [extracellular] => H+ [cytoplasm] + L-glutamate [cytoplasm]. L-glutamate transport, encoded by A0A0L8RK29_SACEU or A0A0L8RN80_SACEU or A0A0L8RI56_SACEU or A0A0L8RFY0_SACEU or A0A0L8RMB0_SACEU or A0A0L8RL44_SACEU or A0A0L8RE62_SACEU or A0A0L8RPE7_SACEU or A0A0L8RE62_SACEU or A0A0L8R9H1_SACEU or A0A0L8RMK4_SACEU.
- H+ + 3 H2O + L-glutamate + phosphate + pyridoxal 5'-phosphate => D-ribulose 5-phosphate + glyceraldehyde 3-phosphate + L-glutamine in the cytoplasm. D-ribulose 5-phosphate,D-glyceraldehyde 3-phosphate pyridoxal 5-phosphate-lyase (reversible) (EC 4.3.3.6, 3.5.1.2), encoded by A0A0L8R9C5_SACEU or A0A0L8RDB5_SACEU. NOTES: added after new annotation (PR #142)
- D-ribulose 5-phosphate + glyceraldehyde 3-phosphate + L-glutamine => H+ + 3 H2O + L-glutamate + phosphate + pyridoxal 5'-phosphate in the cytoplasm. D-ribulose 5-phosphate,D-glyceraldehyde 3-phosphate pyridoxal 5-phosphate-lyase (EC 4.3.3.6, 3.5.1.2), encoded by A0A0L8R9C5_SACEU or A0A0L8RDB5_SACEU. NOTES: added after new annotation (PR #142)
- L-glutamate + pyruvate => 2-oxoglutarate + L-alanine in the cytoplasm. L-Alanine:2-oxoglutarate aminotransferase (reversible) (EC 2.6.1.2), encoded by A0A0L8RF17_SACEU or A0A0L8RNB5_SACEU. NOTES: added after new annotation (PR #142)
- 2-oxoadipic acid [mitochondrion] + 2-oxoglutarate [cytoplasm] => 2-oxoadipic acid [cytoplasm] + 2-oxoglutarate [mitochondrion]. 2-oxoadipate and 2-oxoglutarate transport, encoded by A0A0L8RBA2_SACEU.
- 2-oxoadipic acid [cytoplasm] + 2-oxoglutarate [mitochondrion] => 2-oxoadipic acid [mitochondrion] + 2-oxoglutarate [cytoplasm]. 2-oxoadipate and 2-oxoglutarate transport (reversible), encoded by A0A0L8RBA2_SACEU.
- 2-oxoglutarate [cytoplasm] + citrate [mitochondrion] => 2-oxoglutarate [mitochondrion] + citrate [cytoplasm]. AKG transporter, mitochonrial, encoded by A0A0L8REC2_SACEU.
- (S)-malate [cytoplasm] + 2-oxoglutarate [mitochondrion] => (S)-malate [mitochondrion] + 2-oxoglutarate [cytoplasm]. oxoglutarate/malate exchange, encoded by A0A0L8RBA2_SACEU.
- (S)-malate [mitochondrion] + citrate [cytoplasm] => (S)-malate [cytoplasm] + citrate [mitochondrion]. citrate transport, encoded by A0A0L8RMB3_SACEU.
- (S)-malate [cytoplasm] + phosphate [mitochondrion] => (S)-malate [mitochondrion] + phosphate [cytoplasm]. malate transport, encoded by A0A0L8RFM0_SACEU.
- (S)-malate [cytoplasm] + citrate [peroxisome] => (S)-malate [peroxisome] + citrate [cytoplasm]. citrate/malate antiport, no gene assigned.
- (S)-malate [peroxisome] + oxaloacetate [cytoplasm] => (S)-malate [cytoplasm] + oxaloacetate [peroxisome]. malate/oxaloacetate shuttle, no gene assigned.
- (S)-malate [cytoplasm] + citrate [mitochondrion] => (S)-malate [mitochondrion] + citrate [cytoplasm]. citrate transport (reversible), encoded by A0A0L8RMB3_SACEU.
- citrate [cytoplasm] + phosphoenolpyruvate [mitochondrion] => citrate [mitochondrion] + phosphoenolpyruvate [cytoplasm]. citrate transport, encoded by A0A0L8RMB3_SACEU.
- citrate [mitochondrion] + phosphoenolpyruvate [cytoplasm] => citrate [cytoplasm] + phosphoenolpyruvate [mitochondrion]. citrate transport (reversible), encoded by A0A0L8RMB3_SACEU.
- citrate [cytoplasm] + isocitrate [mitochondrion] => citrate [mitochondrion] + isocitrate [cytoplasm]. citrate transport, encoded by A0A0L8RMB3_SACEU.
- citrate [mitochondrion] + isocitrate [cytoplasm] => citrate [cytoplasm] + isocitrate [mitochondrion]. citrate transport (reversible), encoded by A0A0L8RMB3_SACEU.
- citrate [cytoplasm] + isocitrate [peroxisome] => citrate [peroxisome] + isocitrate [cytoplasm]. citrate/isocitrate antiport, no gene assigned.
- citrate [peroxisome] + isocitrate [cytoplasm] => citrate [cytoplasm] + isocitrate [peroxisome]. citrate/isocitrate antiport (reversible), no gene assigned.
- 2-oxoglutarate [mitochondrion] + citrate [cytoplasm] => 2-oxoglutarate [cytoplasm] + citrate [mitochondrion]. AKG transporter, mitochonrial (reversible), encoded by A0A0L8REC2_SACEU.
- 2-oxoglutarate [cytoplasm] => 2-oxoglutarate [nucleus]. 2-oxoglutarate transport, no gene assigned.
- 2-oxoglutarate [nucleus] => 2-oxoglutarate [cytoplasm]. 2-oxoglutarate transport (reversible), no gene assigned.
- 2-oxoglutarate [cytoplasm] => 2-oxoglutarate [peroxisome]. AKG transporter, peroxisome, no gene assigned.
- 2-oxoglutarate [peroxisome] => 2-oxoglutarate [cytoplasm]. AKG transporter, peroxisome (reversible), no gene assigned.
- (S)-malate [extracellular] + 2-oxoglutarate [cytoplasm] => (S)-malate [cytoplasm] + 2-oxoglutarate [extracellular]. alpha-ketoglutarate/malate transporter, no gene assigned.
- (S)-malate [cytoplasm] + 2-oxoglutarate [extracellular] => (S)-malate [extracellular] + 2-oxoglutarate [cytoplasm]. alpha-ketoglutarate/malate transporter (reversible), no gene assigned.
- (S)-malate [extracellular] => (S)-malate [cytoplasm]. L-malate transport, no gene assigned.
- (S)-malate [cytoplasm] => (S)-malate [extracellular]. L-malate transport (reversible), no gene assigned.
- (S)-malate [cytoplasm] + oxaloacetate [peroxisome] => (S)-malate [peroxisome] + oxaloacetate [cytoplasm]. malate/oxaloacetate shuttle (reversible), no gene assigned.
- (S)-malate [peroxisome] + citrate [cytoplasm] => (S)-malate [cytoplasm] + citrate [peroxisome]. citrate/malate antiport (reversible), no gene assigned.
- H+ [cytoplasm] + oxaloacetate [cytoplasm] => H+ [mitochondrion] + oxaloacetate [mitochondrion]. oxaloacetate transport, encoded by A0A0L8RFJ0_SACEU.
- oxaloacetate [cytoplasm] => oxaloacetate [extracellular]. oxaloacetate transport, no gene assigned.
- oxaloacetate [extracellular] => oxaloacetate [cytoplasm]. oxaloacetate transport (reversible), no gene assigned.
- H+ + oxaloacetate => CO2 + pyruvate in the cytoplasm. oxaloacetate carboxy-lyase (pyruvate-forming) (EC 4.1.3.17, 4.1.1.3), encoded by A0A0L8RKH6_SACEU. NOTES: added after new annotation (PR #142)
- H+ [cytoplasm] + pyruvate [cytoplasm] => H+ [extracellular] + pyruvate [extracellular]. pyruvate transport (reversible), encoded by A0A0L8RFB6_SACEU.
- H+ [extracellular] + pyruvate [extracellular] => H+ [cytoplasm] + pyruvate [cytoplasm]. pyruvate transport, encoded by A0A0L8RFB6_SACEU.
- 2 pyruvate => 4-hydroxy-4-methyl-2-oxoglutarate in the cytoplasm. 4-hydroxy-4-methyl-2-oxoglutarate pyruvate-lyase (pyruvate-forming) (reversible) (EC 4.1.3.17, 4.1.1.3), encoded by A0A0L8RKH6_SACEU. NOTES: added after new annotation (PR #142)
- 4-hydroxy-4-methyl-2-oxoglutarate => 2 pyruvate in the cytoplasm. 4-hydroxy-4-methyl-2-oxoglutarate pyruvate-lyase (pyruvate-forming) (EC 4.1.3.17, 4.1.1.3), encoded by A0A0L8RKH6_SACEU. NOTES: added after new annotation (PR #142)
- glyoxylate + oxaloacetate => 3-oxalomalate(3-) in the cytoplasm. 3-oxalomalate glyoxylate-lyase (oxaloacetate-forming) (reversible) (EC 4.1.3.13), no gene assigned. NOTES: added after the Biolog update (PR #149); rhea:22032;3-oxalomalate(3-)_C Source
- 3-oxalomalate(3-) => glyoxylate + oxaloacetate in the cytoplasm. 3-oxalomalate glyoxylate-lyase (oxaloacetate-forming) (EC 4.1.3.13), no gene assigned. NOTES: added after the Biolog update (PR #149); rhea:22032;3-oxalomalate(3-)_C Source
- glyoxylate [cytoplasm] => glyoxylate [extracellular]. glyoxylate transport, encoded by A0A0L8RCH2_SACEU or A0A0L8RH59_SACEU.
- glyoxylate [extracellular] => glyoxylate [cytoplasm]. glyoxylate transport (reversible), encoded by A0A0L8RCH2_SACEU or A0A0L8RH59_SACEU.
- glyoxylate [cytoplasm] => glyoxylate [peroxisome]. glyoxylate transport, no gene assigned.
- glyoxylate [peroxisome] => glyoxylate [cytoplasm]. glyoxylate transport (reversible), no gene assigned.
- glyoxylate + H2O + propionyl-CoA => CoA + H+ + (2R,3S)-3-methylmalate in the cytoplasm. malate/beta-methylmalate synthase (EC 2.3.3.-), no gene assigned. NOTES: metabolites observed in metabolomics data (PR #156)
- NAD + (2R,3S)-3-methylmalate => 2-oxobutanoate + CO2 + NADH in the cytoplasm. (2R,3S)-3-methylmalate:NAD+ oxidoreductase (EC 1.1.1.-, 1.1.1.85), no gene assigned. NOTES: metabolites observed in metabolomics data (PR #156)
- glyoxylate + H+ + NADH => NAD + glycolate in the cytoplasm. Glycolate:NAD+ oxidoreductase (reversible) (EC 1.1.1.26), encoded by A0A0L8RBT8_SACEU. NOTES: added after new annotation (PR #142)
- NAD + glycolate => glyoxylate + H+ + NADH in the cytoplasm. Glycolate:NAD+ oxidoreductase (EC 1.1.1.26), encoded by A0A0L8RBT8_SACEU. NOTES: added after new annotation (PR #142)
- glyoxylate + 3 H+ + propionyl-CoA => 2-hydroxyglutarate in the cytoplasm. seed:rxn00681 (reversible), no gene assigned. NOTES: metabolites observed in metabolomics data (PR #156)
- NAD + 2-hydroxyglutarate => 2-oxoglutarate + H+ + NADH in the cytoplasm. phosphoglycerate dehydrogenase (EC 1.1.1.95), no gene assigned. NOTES: metabolites observed in metabolomics data (PR #156)
- 2-oxoglutarate + beta-alanine => L-glutamate + 3-oxopropanoate in the cytoplasm. beta-alanine:2-oxoglutarate aminotransferase (EC 2.6.1.19, 2.6.1.55), no gene assigned. NOTES: metabolites observed in metabolomics data (PR #156)
- L-glutamate + 3-oxopropanoate => 2-oxoglutarate + beta-alanine in the cytoplasm. beta-alanine:2-oxoglutarate aminotransferase (reversible) (EC 2.6.1.19, 2.6.1.55), no gene assigned. NOTES: metabolites observed in metabolomics data (PR #156)
- 2-oxoglutarate [cytoplasm] => 2-oxoglutarate [extracellular]. 2-oxoglutarate transport (reversible), no gene assigned.
- 2-oxoglutarate [extracellular] => 2-oxoglutarate [cytoplasm]. 2-oxoglutarate transport, no gene assigned.
- 2-oxoglutarate + L-cysteinylglycine => H2O + N-(4-oxoglutarate)-L-cysteinylglycine in the cytoplasm. Deaminated glutathione amidase (dGSH amidase) (EC 3.5.1.-) (Nitrilase homolog 1) (reversible), encoded by A0A0L8RGD4_SACEU. NOTES: added after new annotation (PR #142)
- H2O + N-(4-oxoglutarate)-L-cysteinylglycine => 2-oxoglutarate + L-cysteinylglycine in the cytoplasm. Deaminated glutathione amidase (dGSH amidase) (EC 3.5.1.-) (Nitrilase homolog 1), encoded by A0A0L8RGD4_SACEU. NOTES: added after new annotation (PR #142)
- 2-oxoglutarate + ammonium => H2O + 2-Oxoglutaramate in the cytoplasm. Monoamide of a dicarboxylic acid amidohydrolase (reversible) (EC 3.5.1.3), encoded by A0A0L8RIB1_SACEU or A0A0L8RF08_SACEU. NOTES: added after new annotation (PR #142)
- H2O + 2-Oxoglutaramate => 2-oxoglutarate + ammonium in the cytoplasm. Monoamide of a dicarboxylic acid amidohydrolase (EC 3.5.1.3), encoded by A0A0L8RIB1_SACEU or A0A0L8RF08_SACEU. NOTES: added after new annotation (PR #142)
- 2-oxoglutarate + 2-aminobutanoate => 2-oxobutanoate + L-glutamate in the cytoplasm. 2-aminobutanoate:2-oxoglutarate aminotransferase (reversible) (EC 2.6.1.42), no gene assigned. NOTES: added after the Biolog update (PR #149); bigg:RE2034C;2-aminobutanoate_N Source
- 4-methylthio-2-oxobutanoate + L-glutamate => pmet_r_0026 in the cytoplasm. 2-keto-4-methylthiobutyrate transamination (arm), encoded by A0A0L8RIJ8_SACEU or Saccharomyces_eubayanus@Seq_3768 or A0A0L8RIQ0_SACEU or A0A0L8RHA7_SACEU.
- pmet_r_0026 + 2.584e-07 prot_A0A0L8RIJ8 => 2-oxoglutarate + L-methionine in the cytoplasm. 2-keto-4-methylthiobutyrate transamination (No1), encoded by A0A0L8RIJ8_SACEU.
- 2-oxoglutarate + H+ + NADH => NAD + 2-hydroxyglutarate in the cytoplasm. phosphoglycerate dehydrogenase (reversible) (EC 1.1.1.95), no gene assigned. NOTES: metabolites observed in metabolomics data (PR #156)
- 2-hydroxyglutarate => glyoxylate + 3 H+ + propionyl-CoA in the cytoplasm. seed:rxn00681, no gene assigned. NOTES: metabolites observed in metabolomics data (PR #156)
- ATP [cytoplasm] + H2O [cytoplasm] + propionyl-CoA [cytoplasm] => ADP [mitochondrion] + H+ [mitochondrion] + phosphate [mitochondrion] + propionyl-CoA [mitochondrion]. propionyl-CoA transport, no gene assigned. NOTES: added after Gapfilling (PR #185); MNXR106312
- H2O + L-methionine + TRX1 disulphide => TRX1 + L-methionine (S)-S-oxide in the cytoplasm. L-methionine:thioredoxin-disulfide S-oxidoreductase (EC 1.8.4.11), encoded by A0A0L8RKG1_SACEU. NOTES: added after new annotation (PR #142)
- hydrogen peroxide + TRX1 => 2 H2O + TRX1 disulphide in the cytoplasm. hydrogen peroxide reductase (thioredoxin) (EC 1.11.1.15), encoded by (A0A0L8RPA4_SACEU and A0A0L8RJU6_SACEU) or (A0A0L8RPA4_SACEU and A0A0L8REX4_SACEU) or (A0A0L8RPA4_SACEU and A0A0L8RJU6_SACEU) or (A0A0L8RPA4_SACEU and A0A0L8REX4_SACEU).